Fatty acid beta-oxidation in Gordonia polyisoprenivorans VH2

Class: Lipid metabolism. Proteins placed by automatic annotation (unreviewed entries).

Member: enoyl-CoA hydratase (EC 4.2.1.17). Genes: GPOL_c17840 (H6MVC5), GPOL_174p01070 (H6N581)
  a (3S)-3-hydroxyacyl-CoA = a (2E)-enoyl-CoA + H2O [RHEA:16105]
  a 4-saturated-(3S)-3-hydroxyacyl-CoA = a (3E)-enoyl-CoA + H2O [RHEA:20724]
Member: 3-hydroxyacyl-CoA dehydrogenase (EC 1.1.1.35). Genes: GPOL_c05470 (H6MV29)
  a (3S)-3-hydroxyacyl-CoA + NAD(+) = a 3-oxoacyl-CoA + NADH + H(+) [RHEA:22432]
